Pathway: Hippo signaling pathway - multiple species - Leopardus geoffroyi (Geoffroy's cat)
KEGG pathway lgf04392
Organism: Leopardus geoffroyi (Geoffroy's cat) (Eukaryotes > Animals > Mammals > Carnivora)
Genes are placed on KEGG's reference pathway by orthology. The organism may not use every step.
Class: Environmental Information Processing > Signal transduction

[Interactions and regulation (reference wiring, genes placed by orthology)]
- DCHS2/DCHS1 indirectly activates the complex of WWC1 + NF2 + FRMD1/FRMD6.
- FAT4 indirectly activates the complex of WWC1 + NF2 + FRMD1/FRMD6.
- 123592180 [CSNK1E] indirectly activates the complex of WWC1 + NF2 + FRMD1/FRMD6.
- WWC1 indirectly activates SAV1.
- WTIP/AJUBA/LIMD1 inhibits SAV1 and LATS2/LATS1.
- LATS2/LATS1 inhibits YAP1/WWTR1 by phosphorylation.
- YAP1/WWTR1 binds TEAD2 group (TEAD2, TEAD4, TEAD1, 123609612 [TEAD]).
- DCHS2/DCHS1 indirectly activates the complex of WWC1 + NF2.
- FAT4 indirectly activates the complex of WWC1 + NF2.
- 123592180 [CSNK1E] indirectly activates the complex of WWC1 + NF2.
- WWC1 indirectly activates SAV1.
- LATS2/LATS1 inhibits YAP1 by phosphorylation.
- YAP1 binds TEAD2 group.
- LATS2/LATS1 inhibits YAP1.
- PAK1 indirectly activates TEAD2 group.

[Genes]
- PAK1 (123601117): p21-activated kinase 1 [K04409; EC 2.7.11.1]
- MOB1A (123580975): MOB kinase activator 1 [K06685]
- MOB1B (123595893): MOB kinase activator 1 [K06685]
- LATS2 (123584880): serine/threonine-protein kinase LATS1/2 [K08791; EC 2.7.11.1]
- LATS1 (123609154): serine/threonine-protein kinase LATS1/2 [K08791; EC 2.7.11.1]
- 123592180: casein kinase 1, epsilon [K08960; EC 2.7.11.1]
- TEAD2 (123578050): transcriptional enhancer factor [K09448]
- TEAD4 (123592042): transcriptional enhancer factor [K09448]
- TEAD1 (123601389): transcriptional enhancer factor [K09448]
- 123609612: transcriptional enhancer factor [K09448]
- RASSF1 (123605659): Ras association domain-containing protein 1 [K09850]
- RASSF4 (123576769): Ras association domain-containing protein 2/4 [K09851]
- RASSF2 (123580466): Ras association domain-containing protein 2/4 [K09851]
- RASSF6 (123596441): Ras association domain-containing protein 6 [K09854]
- DCHS2 (123591217): protocadherin-16/23 [K16507]
- DCHS1 (123601299): protocadherin-16/23 [K16507]
- FAT4 (123592738): protocadherin Fat 4 [K16669]
- WTIP (123579026): LIM domain-containing protein [K16682]
- AJUBA (123583379): LIM domain-containing protein [K16682]
- LIMD1 (123605560): LIM domain-containing protein [K16682]
- NF2 (123587979): merlin [K16684]
- WWC1 (123610965): protein KIBRA [K16685]
- SAV1 (123583817): scaffold protein salvador [K16686]
- YAP1 (123602230): transcriptional coactivator YAP1 [K16687]
- WWTR1 (123611413): WW domain-containing transcription regulator protein 1 [K16820]
- FRMD1 (123609304): FERM domain-containing protein 1 [K16821]
- FRMD6 (123583824): FERM domain-containing protein 6 [K16822]
